Polypeptide chain elongation in Oncorhynchus kisutch

Class: Protein biosynthesis. Proteins placed by automatic annotation (unreviewed entries).

Member: protein-synthesizing GTPase (EC 3.6.5.3). Genes: GFM1 (A0A8C7H2Z2)
  GTP + H2O = GDP + phosphate + H(+) [RHEA:19669]
